One subsystem of EMBL GEMs Eubacterium nodatum ATCC 33099, a genome-scale metabolic model of Eubacterium nodatum ATCC 33099: 3 reactions and 1 gene.
The model file names no subsystems; reactions are grouped by the subsystem or pathway that their identifiers have in BiGG, VMH, KEGG or MetaCyc, so a group may be only a fragment of its pathway.

1. Imidazolonepropionase, EC 3.5.2, 3.5.2.7
   H2O + 4-Imidazolone-5-propanoate -> N-Formimidoyl-L-glutamate  (cytosol)
   Genes: WP_034819429.1

2. Ornithine transacetylase, EC 2.3.1.35
   N2-Acetyl-L-ornithine + L-Glutamate <-> N-Acetyl-L-glutamate + L Ornithine  (cytosol)

3. Ornithine carbamoyltransferase, EC 2.1.3.3
   Carbamoyl phosphate + L Ornithine <-> L-Citrulline + H+ + Phosphate  (cytosol)

Subsystem: Amino acids and related molecules